Entner-Doudoroff pathway in Palleronia abyssalis

Class: Carbohydrate metabolism. Proteins placed by automatic annotation (unreviewed entries).

Member: phosphogluconate dehydratase (EC 4.2.1.12). Genes: edd (PAA8504_02117, A0A2R8BVV6)
  6-phospho-D-gluconate = 2-dehydro-3-deoxy-6-phospho-D-gluconate + H2O [RHEA:17277]
